Serotonin biosynthesis in Austrofundulus limnaeus

Class: Aromatic compound metabolism. Proteins placed by automatic annotation (unreviewed entries).

Sub-pathway: serotonin from L-tryptophan
Step 1 of 2: tryptophan 5-monooxygenase (EC 1.14.16.4). Genes: LOC106516735 (A0A2I4B4N0), tph1a (A0A2I4BMW3), tph2 (A0A2I4CQF9)
  (6R)-L-erythro-5,6,7,8-tetrahydrobiopterin + L-tryptophan + O2 = 5-hydroxy-L-tryptophan + (4aS,6R)-4a-hydroxy-L-erythro-5,6,7,8-tetrahydrobiopterin [RHEA:16709]
